Flagellar assembly - Trinickia caryophylli
KEGG pathway tcar02040
Organism: Trinickia caryophylli (Prokaryotes > Bacteria > Betaproteobacteria > Trinickia)
The steps and any description are KEGG's general ones. This genome's genes are matched to them by orthology.
Class: Cellular Processes > Cell motility

## Genes
- fliE (U0034_08990): flagellar hook-basal body complex protein FliE [K02408]
- fliF (U0034_08995): flagellar basal-body MS-ring/collar protein FliF [K02409]
- fliG (U0034_09000): flagellar motor switch protein FliG [K02410]
- fliH (U0034_09005): flagellar assembly protein FliH [K02411]
- fliI (U0034_09010): flagellar protein export ATPase FliI [K02412; EC 7.4.2.8]
- fliJ (U0034_09015): flagellar export protein FliJ [K02413]
- U0034_09020: flagellar hook-length control protein FliK [K02414]
- fliL (U0034_09025): flagellar basal body-associated protein FliL [K02415]
- fliM (U0034_09030): flagellar motor switch protein FliM [K02416]
- fliN (U0034_09035): flagellar motor switch protein FliN [K02417]
- fliO (U0034_09040): flagellar biosynthetic protein FliO [K02418]
- fliP (U0034_09045): flagellar type III secretion system pore protein FliP [K02419]
- fliQ (U0034_09050): flagellar biosynthesis protein FliQ [K02420]
- fliR (U0034_09055): flagellar biosynthetic protein FliR [K02421]
- flhA (U0034_09190): flagellar biosynthesis protein FlhA [K02400]
- flhB (U0034_09195): flagellar biosynthesis protein FlhB [K02401]
- flgA (U0034_09120): flagellar basal body P-ring formation chaperone FlgA [K02386]
- flgB (U0034_09115): flagellar basal body rod protein FlgB [K02387]
- flgC (U0034_09110): flagellar basal body rod protein FlgC [K02388]
- U0034_09105: flagellar hook assembly protein FlgD [K02389]
- flgE (U0034_09100): flagellar hook protein FlgE [K02390]
- flgF (U0034_09095): flagellar basal-body rod protein FlgF [K02391]
- flgG (U0034_09090): flagellar basal-body rod protein FlgG [K02392]
- U0034_07750: flagellar basal body L-ring protein FlgH [K02393]
- U0034_09085: flagellar basal body L-ring protein FlgH [K02393]
- U0034_09080: flagellar basal body P-ring protein FlgI [K02394]
- flgJ (U0034_09075): flagellar assembly peptidoglycan hydrolase FlgJ [K02395]
- flgK (U0034_09065): flagellar hook-associated protein FlgK [K02396]
- flgL (U0034_09060): flagellar hook-associated protein FlgL [K02397]
- U0034_09310: flagellin domain-containing protein [K02406]
- fliD (U0034_09315): flagellar filament capping protein FliD [K02407]
- fliS (U0034_08985): flagellar export chaperone FliS [K02422]
- U0034_08980: flagellar protein FliT [K02423]
- fliT (U0034_09320): flagellar protein FliT [K02423]
- motA (U0034_09260): flagellar motor stator protein MotA [K02556]
- motA (U0034_09355): flagellar motor stator protein MotA [K02556]
- motB (U0034_09255): flagellar motor protein MotB [K02557]
- motB (U0034_09350): flagellar motor protein MotB [K02557]
- flgM (U0034_09125): flagellar biosynthesis anti-sigma factor FlgM [K02398]
- U0034_09130: flagellar protein FlgN [K02399]
- U0034_18850: transporter substrate-binding domain-containing protein [K02424]
- rpoD (U0034_27330): RNA polymerase sigma factor RpoD [K03086]
- U0034_27355: sigma-70 family RNA polymerase sigma factor [K03086]
- U0034_01155: sigma-70 family RNA polymerase sigma factor [K03086]
- U0034_01365: flagellar transcriptional regulator FlhD [K02403]
- flhD (U0034_09270): flagellar transcriptional regulator FlhD [K02403]
- flhD (U0034_09395): flagellar transcriptional regulator FlhD [K02403]
- flhD (U0034_22945): flagellar transcriptional regulator FlhD [K02403]
- flhC (U0034_09265): flagellar transcriptional regulator FlhC [K02402]
- flhC (U0034_09400): flagellar transcriptional regulator FlhC [K02402]
- flhC (U0034_22950): flagellar transcriptional regulator FlhC [K02402]
- U0034_12165: RNA polymerase factor sigma-54 [K03092]
- U0034_14740: RNA polymerase factor sigma-54 [K03092]
- U0034_09175: RNA polymerase sigma factor FliA [K02405]
